Protoporphyrin-IX biosynthesis in Ananas comosus

Class: Porphyrin-containing compound metabolism. Proteins placed by automatic annotation (unreviewed entries).

Sub-pathway: 5-aminolevulinate from L-glutamyl-tRNA(Glu)
Step 1 of 2: glutamyl-tRNA reductase (EC 1.2.1.70). Genes: LOC109705892 (A0A6P5EFQ0)
  (S)-4-amino-5-oxopentanoate + tRNA(Glu) + NADP(+) = L-glutamyl-tRNA(Glu) + NADPH + H(+) [RHEA:12344]
Step 2 of 2: glutamate-1-semialdehyde 2,1-aminomutase (EC 5.4.3.8). Genes: LOC109718358 (A0A6P5FWX2)
  (S)-4-amino-5-oxopentanoate = 5-aminolevulinate [RHEA:14265]

Sub-pathway: coproporphyrinogen-III from 5-aminolevulinate
Step 1 of 4: porphobilinogen synthase (EC 4.2.1.24). Genes: LOC109714380 (A0A6P5FM88), LOC109722280 (A0A6P5GKM9)
  2 5-aminolevulinate = porphobilinogen + 2 H2O + H(+) [RHEA:24064]
Step 3 of 4: uroporphyrinogen-III synthase (EC 4.2.1.75). Genes: LOC109718877 (A0A6P5G6Q6)
  hydroxymethylbilane = uroporphyrinogen III + H2O [RHEA:18965]
Step 4 of 4: uroporphyrinogen decarboxylase (EC 4.1.1.37). Genes: LOC109712575 (A0A199UTD2), LOC109724017 (A0A6P5GK89)
  uroporphyrinogen III + 4 H(+) = coproporphyrinogen III + 4 CO2 [RHEA:19865]

Sub-pathway: protoporphyrinogen-IX from coproporphyrinogen-III (O2 route)
Step 1 of 1: coproporphyrinogen oxidase (EC 1.3.3.3). Genes: LOC109720786 (A0A6P5GCN5)
  coproporphyrinogen III + O2 + 2 H(+) = protoporphyrinogen IX + 2 CO2 + 2 H2O [RHEA:18257]

Sub-pathway: protoporphyrin-IX from protoporphyrinogen-IX
Step 1 of 1: protoporphyrinogen oxidase (EC 1.3.3.4). Genes: LOC109720258 (A0A6P5GAG4), LOC109726506 (A0A6P5GUZ6)
  protoporphyrinogen IX + 3 O2 = protoporphyrin IX + 3 H2O2 [RHEA:25576]

Not placed at a step:
Other members. Genes: LOC109714288 (A0A6P5FDX6), LOC109720618 (A0A6P5G563), LOC109725022 (A0A6P5GPE3)
